# Glyoxylate and dicarboxylate metabolism - Urechidicola croceus
KEGG pathway lul00630
Organism: Urechidicola croceus (Prokaryotes > Bacteria > Bacteroidota > Urechidicola)
Derived from the reference map by orthology, which does not show that the pathway is active here.
Only part of this genome's gene assignments is listed here.
Class: Metabolism > Carbohydrate metabolism

[Reactions]
* Acetyl-CoA => Acetoacetyl-CoA. 2 Acetyl-CoA <=> CoA + Acetoacetyl-CoA (R00238, EC 2.3.1.9). Catalysed by acetyl-CoA C-acetyltransferase: LPB138_04980.
* (2S)-Ethylmalonyl-CoA <=> (2R)-Ethylmalonyl-CoA (R09979, EC 5.1.99.1). Catalysed by methylmalonyl-CoA/ethylmalonyl-CoA epimerase: LPB138_12370.
* (S)-Methylmalonyl-CoA => (R)-Methylmalonyl-CoA. (R)-Methylmalonyl-CoA <=> (S)-Methylmalonyl-CoA (R02765, EC 5.1.99.1). Catalysed by methylmalonyl-CoA/ethylmalonyl-CoA epimerase: LPB138_12370.
* Glycine => L-Serine. 5,10-Methylenetetrahydrofolate + Glycine + H2O <=> Tetrahydrofolate + L-Serine (R00945, EC 2.1.2.1). Catalysed by glycine hydroxymethyltransferase: glyA (LPB138_03785).
* Glycine => Ammonia. Glycine + Tetrahydrofolate + NAD+ <=> 5,10-Methylenetetrahydrofolate + Ammonia + CO2 + NADH + H+ (R01221, EC 1.4.1.27). Catalysed by glycine cleavage system P protein (glycine dehydrogenase): LPB138_06155; dihydrolipoyl dehydrogenase: LPB138_04785, LPB138_13175.
* Acetyl-CoA + Oxaloacetate <=> Citrate. Citrate + CoA <=> Acetyl-CoA + H2O + Oxaloacetate (R00351, EC 2.3.3.1). Catalysed by citrate synthase: LPB138_14555.
* Citrate <=> cis-Aconitate. Citrate <=> cis-Aconitate + H2O (R01325, EC 4.2.1.3). Catalysed by aconitate hydratase A / 2-methylisocitrate dehydratase: LPB138_02950.
* cis-Aconitate <=> Isocitrate. Isocitrate <=> cis-Aconitate + H2O (R01900, EC 4.2.1.3). Catalysed by aconitate hydratase A / 2-methylisocitrate dehydratase: LPB138_02950.
* L-Glutamate => L-Glutamine. ATP + L-Glutamate + Ammonia <=> ADP + Orthophosphate + L-Glutamine (R00253, EC 6.3.1.2). Catalysed by glutamine synthetase: LPB138_06640, LPB138_06645.
* D-Glycerate => 2-Phospho-D-glycerate. D-Glycerate + ATP <=> 2-Phospho-D-glycerate + ADP (R08572, EC 2.7.1.165). Catalysed by glycerate 2-kinase: LPB138_03280.
* Acetate => Acetyl-CoA. ATP + Acetate + CoA <=> AMP + Diphosphate + Acetyl-CoA (R00235, EC 6.2.1.1). Catalysed by acetyl-CoA synthetase: LPB138_00580, LPB138_10420.
